A KEGG organism pathway
Organism: Pollicipes pollicipes (gooseneck barnacle) (Eukaryotes > Animals > other Arthropods > Crustaceans)
Projected from a reference pathway through KEGG orthologs, so not all of it need apply to this organism.

Reactions:
- L-Selenocysteine => L-Alanine + Hydrogen selenide. L-Selenocysteine + Reduced acceptor <=> Hydrogen selenide + L-Alanine + Acceptor (R03599, EC 4.4.1.16). Catalysed by selenocysteine lyase: 119109978.
- Hydrogen selenide => Selenophosphoric acid. ATP + Hydrogen selenide + H2O <=> AMP + Selenophosphoric acid + Orthophosphate (R03595, EC 2.7.9.3). Catalysed by selenide, water dikinase: 119109567, 119110610.
- O-Phosphoseryl-tRNA(Sec) + Selenophosphoric acid => L-Selenocysteinyl-tRNA(Sec). O-Phosphoseryl-tRNA(Sec) + Selenophosphoric acid + H2O <=> L-Selenocysteinyl-tRNA(Sec) + 2 Orthophosphate (R08224, EC 2.9.1.2). Catalysed by O-phospho-L-seryl-tRNASec:L-selenocysteinyl-tRNA synthase: SecS (119112680).
- Selenate => Adenylyl selenate. ATP + Selenate <=> Diphosphate + Adenylyl selenate (R04929, EC 2.7.7.4). Catalysed by 3'-phosphoadenosine 5'-phosphosulfate synthase: 119104506, 119104509.
- Se-Methyl-L-selenocysteine => Methaneselenol. Se-Methyl-L-selenocysteine + H2O <=> Pyruvate + Ammonia + Methaneselenol (R09366, EC 4.4.1.1, 4.4.1.13). Catalysed by kynurenine---oxoglutarate transaminase / cysteine-S-conjugate beta-lyase / glutamine---phenylpyruvate transaminase: 119099979, 119101247; cystathionine gamma-lyase: 119096316, 119097133, 119097186, Cth (119107061).
- Se-Methyl-L-selenocysteine => Methylselenopyruvate. Se-Methyl-L-selenocysteine + 4-Methylthio-2-oxobutanoic acid <=> Methylselenopyruvate + L-Methionine (R09373, EC 2.6.1.-). Catalysed by kynurenine---oxoglutarate transaminase / cysteine-S-conjugate beta-lyase / glutamine---phenylpyruvate transaminase: 119099979, 119101247.
- L-Selenocystathionine => Selenohomocysteine. L-Selenocystathionine + H2O <=> Selenohomocysteine + Ammonia + Pyruvate (R04941, EC 4.4.1.13). Catalysed by kynurenine---oxoglutarate transaminase / cysteine-S-conjugate beta-lyase / glutamine---phenylpyruvate transaminase: 119099979, 119101247.
- L-Selenomethionine => Methaneselenol. L-Selenomethionine + H2O <=> Methaneselenol + Ammonia + 2-Oxobutanoate (R04770, EC 4.4.1.1). Catalysed by cystathionine gamma-lyase: 119096316, 119097133, 119097186, Cth.
- L-Selenomethionine => Selenomethionyl-tRNA(Met). ATP + L-Selenomethionine + tRNA(Met) <=> AMP + Diphosphate + Selenomethionyl-tRNA(Met) (R04773, EC 6.1.1.10). Catalysed by methionyl-tRNA synthetase: 119094336, 119094340, 119099037, 119099042.
- Selenite => Hydrogen selenide. Hydrogen selenide + 3 NADP+ + 3 H2O <=> Selenite + 3 NADPH + 5 H+ (R03596, EC 1.8.1.9). Catalysed by thioredoxin reductase (NADPH): 119091413, 119092347, 119107134, 119108229, 119112412.
- L-Seryl-tRNA(Sec) => O-Phosphoseryl-tRNA(Sec). L-Seryl-tRNA(Sec) + ATP <=> O-Phosphoseryl-tRNA(Sec) + ADP (R08223, EC 2.7.1.164). Catalysed by O-phosphoseryl-tRNA(Sec) kinase: Pstk (119092525).
- Methylselenic acid => Methaneselenol. 2 NADPH + 2 H+ + Methylselenic acid <=> 2 NADP+ + 2 H2O + Methaneselenol (R09372, EC 1.8.1.9). Catalysed by thioredoxin reductase (NADPH): 119091413, 119092347, 119107134, 119108229, 119112412.

This pathway is Selenocompound metabolism - Pollicipes pollicipes (gooseneck barnacle).
KEGG pathway ppoi00450
Class: Metabolism > Metabolism of other amino acids
